Organism: Setaria viridis
Source: MapMan bin assignment (PLAZA 5.0)

Genes assigned to this bin (9):
LOC117834344, LOC117836933, LOC117846178, LOC117847730, LOC117855945, LOC117858980, LOC117864685, Sevir.8G118800, Sevir.8G120000

MapMan bin: Phytohormone action > cytokinin > biosynthesis > adenylate isopentenyltransferase
Identifier: 11.4.1.1
Parent bin: Phytohormone action > cytokinin > biosynthesis
